Tricarboxylic acid cycle in Stylonychia lemnae

Class: Carbohydrate metabolism. Proteins placed by automatic annotation (unreviewed entries).

Sub-pathway: succinate from succinyl-CoA (ligase route)
Step 1 of 1: succinate--CoA ligase (ADP-forming) (EC 6.2.1.5). Genes: Contig10426.g11119 (STYLEM_464, A0A077ZNM3), Contig12187.g13019 (STYLEM_13180, A0A078ATC8), Contig8493.g9063 (STYLEM_15562, A0A078AZ33)
  succinate + ATP + CoA = succinyl-CoA + ADP + phosphate [RHEA:17661]

Sub-pathway: fumarate from succinate (eukaryal route)
Step 1 of 1: succinate dehydrogenase (EC 1.3.5.1). Genes: Contig3030.g3237 (STYLEM_18862, A0A078B5C1), Contig5547.g5931 (STYLEM_20545, A0A078BA60)
  a quinone + succinate = fumarate + a quinol [RHEA:40523]

Not placed at a step:
Other members. Genes: Contig7572.g8080 (STYLEM_5694, A0A078A380), Contig4873.g5208 (STYLEM_12625, A0A078AQQ8), Contig6566.g7025 (STYLEM_18327, A0A078B4J6)
